Organism: Triticum turgidum
Source: MapMan bin assignment (PLAZA 5.0)

Genes assigned to this bin (3):
- TRITD2Bv1G119790
- TRITD6Bv1G191010
- TRITD7Av1G052860

MapMan bin: Cellular respiration > oxidative phosphorylation > cytochrome c oxidase complex > core components > component COX1
Identifier: 2.4.5.1.1
Parent bin: Cellular respiration > oxidative phosphorylation > cytochrome c oxidase complex > core components
